Peptidoglycan recycling in Flavobacterium weaverense

Class: Cell wall biogenesis. Proteins placed by automatic annotation (unreviewed entries).

Member: anhydro-N-acetylmuramic acid kinase (EC 2.7.1.170). Genes: anmK (BC961_2599, A0A3L9ZJG6)
  1,6-anhydro-N-acetyl-beta-muramate + ATP + H2O = N-acetyl-D-muramate 6-phosphate + ADP + H(+) [RHEA:24952]
